L-leucine biosynthesis in Jannaschia seohaensis

Class: Amino-acid biosynthesis. Proteins placed by automatic annotation (unreviewed entries).

Sub-pathway: L-leucine from 3-methyl-2-oxobutanoate
Step 1 of 4: 2-isopropylmalate synthase (EC 2.3.3.13). Genes: leuA (BCF38_107107, A0A2Y9B098)
  3-methyl-2-oxobutanoate + acetyl-CoA + H2O = (2S)-2-isopropylmalate + CoA + H(+) [RHEA:21524]
Step 2 of 4: 3-isopropylmalate dehydratase (EC 4.2.1.33). Genes: leuC (BCF38_101562, A0A2Y9A1L0), leuD (BCF38_10918, A0A2Y9AXP3), BCF38_10993 (A0A2Y9B182)
  (2R,3S)-3-isopropylmalate = (2S)-2-isopropylmalate [RHEA:32287]
Step 3 of 4: 3-isopropylmalate dehydrogenase (EC 1.1.1.85). Genes: leuB (BCF38_10915, A0A2Y9B229)
  (2R,3S)-3-isopropylmalate + NAD(+) = 4-methyl-2-oxopentanoate + CO2 + NADH [RHEA:32271]
Step 4 of 4: branched-chain-amino-acid transaminase (EC 2.6.1.42). Genes: ilvE (BCF38_10821, A0A2Y9AWU9)
  L-leucine + 2-oxoglutarate = 4-methyl-2-oxopentanoate + L-glutamate [RHEA:18321]
  L-valine + 2-oxoglutarate = 3-methyl-2-oxobutanoate + L-glutamate [RHEA:24813]
  L-isoleucine + 2-oxoglutarate = (S)-3-methyl-2-oxopentanoate + L-glutamate [RHEA:24801]
Step 4 of 4: branched-chain-amino-acid transaminase (EC 2.6.1.42). Genes: ilvE (BCF38_103423, A0A2Y9AK46)
  L-isoleucine + 2-oxoglutarate = (S)-3-methyl-2-oxopentanoate + L-glutamate [RHEA:24801]
  L-leucine + 2-oxoglutarate = 4-methyl-2-oxopentanoate + L-glutamate [RHEA:18321]
  L-valine + 2-oxoglutarate = 3-methyl-2-oxobutanoate + L-glutamate [RHEA:24813]
